# Staphylococcus aureus M160

Carbohydrate-active enzymes of this genome, by CAZy family (locus or protein name [GenBank protein]).
Taxonomy ID: 1280
Lineage: cellular organisms; Bacteria; Bacillati; Bacillota; Bacilli; Caryophanales; Staphylococcaceae; Staphylococcus
Glycoside Hydrolases (GH) in 14 proteins; GlycosylTransferases (GT) in 21 proteins; Polysaccharide Lyases (PL) in 1 proteins; Carbohydrate Esterases (CE) in 2 proteins; Carbohydrate-Binding Modules (CBM) in 6 proteins

GH1
  JMD76_01200 [QSU15725.1]
  JMD76_10700 (LacG) [QSU14985.1]
GH13
  JMD76_07335 [QSU14390.1]
  JMD76_02190 (TreC) [QSU15901.1]
GH32
  JMD76_09920 [QSU14843.1]
GH73
  JMD76_04955 [QSU16415.1]
  JMD76_11295 [QSU15101.1]
  JMD76_13115 [QSU15441.1]
  JMD76_08680 [QSU14647.1]
  JMD76_04510 [QSU16332.1]
GH170
  JMD76_00840 [QSU15654.1]
GHnc
  JMD76_12695 (IsaA) [QSU15362.1]
  JMD76_00385 [QSU15571.1]
  JMD76_10215 (SceD) [QSU14895.1]
GT2
  JMD76_13225 (PgaC) [QSU15461.1]
  JMD76_12665 (CrtQ) [QSU15357.1]
  JMD76_01160 (TarS) [QSU15717.1]
  JMD76_03140 [QSU16073.1]
  JMD76_03470 (CsbB) [QSU16136.1]
GT4
  JMD76_02720 [QSU15992.1]
  JMD76_00690 (Cap8L) [QSU15628.1]
  JMD76_00675 [QSU15625.1]
  JMD76_07075 (BshA) [QSU14340.1]
  JMD76_13135 (GtfA) [QSU15445.1]
  JMD76_02715 [QSU15991.1]
  JMD76_04865 [QSU16397.1]
  JMD76_00530 [QSU15599.1]
GT8
  JMD76_13130 (GtfB) [QSU15444.1]
GT26
  JMD76_03120 [QSU16069.1]
GT28
  JMD76_04750 [QSU16378.1]
  JMD76_06875 [QSU14304.1]
GT51
  JMD76_09395 (SgtB) [QSU14745.1]
  JMD76_08435 [QSU14601.1]
GT119
  JMD76_05260 (FtsW) [QSU16474.1]
  JMD76_10160 [QSU14884.1]
PL8
  JMD76_10775 (HysA) [QSU15000.1]
CE4
  JMD76_13235 (IcaB) [QSU15463.1]
CE9
  JMD76_03455 (NagA) [QSU16133.1]
CBM50
  JMD76_00430 (SpA) [QSU15579.1]
  JMD76_03745 [QSU16188.1]
  JMD76_07195 (EbpS) [QSU14364.1]
  JMD76_05945 [QSU16605.1]
CBM50+CBM50
  JMD76_03265 [QSU16098.1]
CBM50+CBM50+CBM50
  JMD76_02135 (AaA) [QSU15891.1]